Phospholipid metabolism in Ferrimonas aestuarii

Class: Lipid metabolism. Proteins placed by automatic annotation (unreviewed entries).

Member: acyl phosphate:glycerol-3-phosphate acyltransferase (EC 2.3.1.275). Genes: plsY (FCL42_06580, A0A4U1BQ64)
  an acyl phosphate + sn-glycerol 3-phosphate = a 1-acyl-sn-glycero-3-phosphate + phosphate [RHEA:34075]
Member: phosphate acyltransferase (EC 2.3.1.274). Genes: plsX (FCL42_01580, A0A4U1BTE5)
  a fatty acyl-[ACP] + phosphate = an acyl phosphate + holo-[ACP] [RHEA:42292]
